Heme A biosynthesis in Thioclava pacifica DSM 10166

Class: Porphyrin-containing compound metabolism. Proteins placed by automatic annotation (unreviewed entries).

Sub-pathway: heme A from heme O
Step 1 of 1: heme a synthase (EC 1.17.99.9). Genes: ctaA (TP2_02755, A0A074JKN7)
  Fe(II)-heme o + 2 A + H2O = Fe(II)-heme a + 2 AH2 [RHEA:63388]
